Organism: Rhodoferax fermentans. Proteins placed by automatic annotation (unreviewed entries).

Member: diacylglycerol O-acyltransferase (EC 2.3.1.20). Genes: RF819_07830 (A0A1T1AXZ6)
  an acyl-CoA + a 1,2-diacyl-sn-glycerol = a triacyl-sn-glycerol + CoA [RHEA:10868]

Pathway: triacylglycerol biosynthesis (glycerolipid metabolism) in Rhodoferax fermentans.
